A KEGG organism pathway
Organism: Williamsia herbipolensis (Prokaryotes > Bacteria > Actinomycetota > Williamsia)
Genes are placed on KEGG's reference pathway by orthology. The organism may not use every step.

## Reaction sequence 1
1) Propanoyl-CoA => (S)-Methylmalonyl-CoA. ATP + Propanoyl-CoA + HCO3- <=> ADP + Orthophosphate + (S)-Methylmalonyl-CoA (R01859, EC 6.4.1.3). Catalysed by acetyl-CoA/propionyl-CoA/long-chain acyl-CoA carboxylase, biotin carboxylase, biotin carboxyl carrier protein: OG579_21395; acetyl-CoA/propionyl-CoA carboxylase carboxyl transferase subunit: OG579_04825; propionyl-CoA/long-chain acyl-CoA carboxylase carboxyl transferase subunit: OG579_21510; acyl-CoA carboxylase epsilon subunit: OG579_21505.
2) (S)-Methylmalonyl-CoA <=> (R)-Methylmalonyl-CoA. (R)-Methylmalonyl-CoA <=> (S)-Methylmalonyl-CoA (R02765, EC 5.1.99.1). Catalysed by methylmalonyl-CoA/ethylmalonyl-CoA epimerase: mce (OG579_00045).
3) (R)-Methylmalonyl-CoA <=> Succinyl-CoA (R00833, EC 5.4.99.2). Catalysed by methylmalonyl-CoA mutase: OG579_02200, scpA (OG579_02205).

## Reaction sequence 2 (genes listed for only part of it)
1) L-Leucine <=> 4-Methyl-2-oxopentanoate. L-Leucine + 2-Oxoglutarate <=> 4-Methyl-2-oxopentanoate + L-Glutamate (R01090, EC 2.6.1.42). Catalysed by branched-chain amino acid aminotransferase: OG579_04565.
2) 4-Methyl-2-oxopentanoate + Enzyme N6-(lipoyl)lysine => [Dihydrolipoyllysine-residue (2-methylpropanoyl)transferase] S-(3-methylbutanoyl)dihydrolipoyllysine. Reaction R07601 then R07602. No gene is listed for this step.
3) [Dihydrolipoyllysine-residue (2-methylpropanoyl)transferase] S-(3-methylbutanoyl)dihydrolipoyllysine => 3-Methylbutanoyl-CoA + Enzyme N6-(dihydrolipoyl)lysine. Reaction R04097. No gene is listed for this step.
4) Enzyme N6-(dihydrolipoyl)lysine => Enzyme N6-(lipoyl)lysine. Enzyme N6-(dihydrolipoyl)lysine + NAD+ <=> Enzyme N6-(lipoyl)lysine + NADH + H+ (R07618, EC 1.8.1.4). Catalysed by dihydrolipoyl dehydrogenase: lpdA (OG579_16610).
5) From the product of step 3: 3-Methylbutanoyl-CoA => 3-Methylcrotonyl-CoA. 3-Methylbutanoyl-CoA + FAD <=> 3-Methylcrotonyl-CoA + FADH2 (R04095, EC 1.3.8.7). Catalysed by acyl-CoA dehydrogenase: OG579_18195, OG579_06490, OG579_07725, OG579_10220, OG579_11185.
6) 3-Methylcrotonyl-CoA => 3-Methylglutaconyl-CoA. ATP + 3-Methylcrotonyl-CoA + HCO3- <=> ADP + Orthophosphate + 3-Methylglutaconyl-CoA (R04138, EC 6.4.1.4). Catalysed by 3-methylcrotonyl-CoA carboxylase alpha subunit: OG579_13995; 3-methylcrotonyl-CoA carboxylase beta subunit: OG579_14000.
7) 3-Methylglutaconyl-CoA <=> (S)-3-Hydroxy-3-methylglutaryl-CoA. Reaction R02085. No gene is listed for this step.
8) (S)-3-Hydroxy-3-methylglutaryl-CoA => Acetoacetate. (S)-3-Hydroxy-3-methylglutaryl-CoA <=> Acetyl-CoA + Acetoacetate (R01360, EC 4.1.3.4). Catalysed by hydroxymethylglutaryl-CoA lyase: OG579_06215.

## Further reactions
* (S)-2-Methylbutanoyl-CoA => 2-Methylbut-2-enoyl-CoA. (S)-2-Methylbutanoyl-CoA + Acceptor <=> 2-Methylbut-2-enoyl-CoA + Reduced acceptor (R03172, EC 1.3.8.5, 1.3.8.7). Catalysed by acyl-CoA dehydrogenase: OG579_18195, OG579_06490, OG579_07725, OG579_10220, OG579_11185; short-chain 2-methylacyl-CoA dehydrogenase: OG579_13990.
* 2-Methylbut-2-enoyl-CoA => (2S,3S)-3-Hydroxy-2-methylbutanoyl-CoA. (2S,3S)-3-Hydroxy-2-methylbutanoyl-CoA <=> 2-Methylbut-2-enoyl-CoA + H2O (R04204, EC 4.2.1.17). Catalysed by enoyl-CoA hydratase: OG579_05745; 3-hydroxyacyl-CoA dehydrogenase / enoyl-CoA hydratase / 3-hydroxybutyryl-CoA epimerase: OG579_10995.
* (2S,3S)-3-Hydroxy-2-methylbutanoyl-CoA <=> 2-Methylacetoacetyl-CoA. (2S,3S)-3-Hydroxy-2-methylbutanoyl-CoA + NAD+ <=> 2-Methylacetoacetyl-CoA + NADH + H+ (R04203, EC 1.1.1.35). Catalysed by 3-hydroxyacyl-CoA dehydrogenase / enoyl-CoA hydratase / 3-hydroxybutyryl-CoA epimerase: OG579_10995.
* 2-Methylacetoacetyl-CoA => Propanoyl-CoA + Acetyl-CoA. Propanoyl-CoA + Acetyl-CoA <=> CoA + 2-Methylacetoacetyl-CoA (R00927, EC 2.3.1.16). Catalysed by acetyl-CoA acyltransferase: OG579_19360.
* Acetyl-CoA <=> Acetoacetyl-CoA. 2 Acetyl-CoA <=> CoA + Acetoacetyl-CoA (R00238, EC 2.3.1.16, 2.3.1.9). Catalysed by acetyl-CoA C-acetyltransferase: OG579_20665, OG579_00050, OG579_09310, OG579_09330, OG579_09475, OG579_10660, OG579_11000, OG579_11760; acetyl-CoA acyltransferase: OG579_19360.
* 2-Methylpropanoyl-CoA => 2-Methylprop-2-enoyl-CoA. 2-Methylpropanoyl-CoA + Acceptor <=> 2-Methylprop-2-enoyl-CoA + Reduced acceptor (R02661, EC 1.3.8.5, 1.3.8.7). Catalysed by acyl-CoA dehydrogenase: OG579_18195, OG579_06490, OG579_07725, OG579_10220, OG579_11185; short-chain 2-methylacyl-CoA dehydrogenase: OG579_13990.
* 2-Methylprop-2-enoyl-CoA => (S)-3-Hydroxyisobutyryl-CoA. 2-Methylprop-2-enoyl-CoA + H2O <=> (S)-3-Hydroxyisobutyryl-CoA (R04224, EC 4.2.1.17). Catalysed by enoyl-CoA hydratase: OG579_05745; 3-hydroxyacyl-CoA dehydrogenase / enoyl-CoA hydratase / 3-hydroxybutyryl-CoA epimerase: OG579_10995.
* (S)-3-Hydroxyisobutyrate <=> (S)-Methylmalonate semialdehyde. (S)-3-Hydroxyisobutyrate + NAD+ <=> (S)-Methylmalonate semialdehyde + NADH + H+ (R05066, EC 1.1.1.31). Catalysed by 3-hydroxyisobutyrate dehydrogenase: OG579_20625, mmsB (OG579_07975).
* (S)-Methylmalonate semialdehyde => Methylmalonate. (S)-Methylmalonate semialdehyde + NAD+ + H2O <=> Methylmalonate + NADH + H+ (R03869, EC 1.2.1.3). Catalysed by aldehyde dehydrogenase (NAD+): OG579_17395, OG579_07810, OG579_09160.
* 3-Methylcrotonyl-CoA <=> 3-Hydroxyisovaleryl-CoA. 3-Hydroxyisovaleryl-CoA <=> 3-Methylcrotonyl-CoA + H2O (R04137, EC 4.2.1.17). Catalysed by enoyl-CoA hydratase: OG579_05745; 3-hydroxyacyl-CoA dehydrogenase / enoyl-CoA hydratase / 3-hydroxybutyryl-CoA epimerase: OG579_10995.
* Acetoacetate => Acetoacetyl-CoA. ATP + Acetoacetate + CoA <=> AMP + Diphosphate + Acetoacetyl-CoA (R01357, EC 6.2.1.16). Catalysed by acetoacetyl-CoA synthetase: OG579_19645.
* L-Valine <=> 3-Methyl-2-oxobutanoic acid. L-Valine + 2-Oxoglutarate <=> 3-Methyl-2-oxobutanoic acid + L-Glutamate (R01214, EC 2.6.1.42). Catalysed by branched-chain amino acid aminotransferase: OG579_04565.
* 2-Methyl-3-oxopropanoate => Propanoyl-CoA. 2-Methyl-3-oxopropanoate + CoA + NAD+ <=> Propanoyl-CoA + CO2 + NADH + H+ (R00922, EC 1.2.1.27). Catalysed by malonate-semialdehyde dehydrogenase (acetylating) / methylmalonate-semialdehyde dehydrogenase: OG579_07985.
* L-Isoleucine <=> (S)-3-Methyl-2-oxopentanoic acid. L-Isoleucine + 2-Oxoglutarate <=> (S)-3-Methyl-2-oxopentanoic acid + L-Glutamate (R02199, EC 2.6.1.42). Catalysed by branched-chain amino acid aminotransferase: OG579_04565.

Name of this pathway: Valine, leucine and isoleucine degradation - Williamsia herbipolensis
KEGG pathway whr00280
Class: Metabolism > Amino acid metabolism

## Modules complete in this genome
* Propanoyl-CoA metabolism, propanoyl-CoA => succinyl-CoA (M00741)
